Pathway: Arginine and proline metabolism - Parathermosynechococcus lividus
KEGG pathway slw00330
Organism: Parathermosynechococcus lividus (Prokaryotes > Bacteria > Cyanobacteriota > Parathermosynechococcus)
The steps and any description are KEGG's general ones. This genome's genes are matched to them by orthology.
Class: Metabolism > Amino acid metabolism

Proline biosynthesis, glutamate => proline (module M00015, complete in this genome):
Step 1: L-Glutamate => L-Glutamyl 5-phosphate. ATP + L-Glutamate <=> ADP + L-Glutamyl 5-phosphate (R00239, EC 2.7.2.11). Catalysed by glutamate 5-kinase: BRW62_03055.
Step 2: L-Glutamyl 5-phosphate => L-Glutamate 5-semialdehyde. L-Glutamate 5-semialdehyde + Orthophosphate + NADP+ <=> L-Glutamyl 5-phosphate + NADPH + H+ (R03313, EC 1.2.1.41). Catalysed by glutamate-5-semialdehyde dehydrogenase: BRW62_10125, BRW62_00175.
Step 3: L-Glutamate 5-semialdehyde <=> (S)-1-Pyrroline-5-carboxylate. L-Glutamate 5-semialdehyde <=> (S)-1-Pyrroline-5-carboxylate + H2O (R03314). Non-enzymatic.
Step 4: (S)-1-Pyrroline-5-carboxylate <=> L-Proline. L-Proline + NADP+ <=> (S)-1-Pyrroline-5-carboxylate + NADPH + H+ (R01251, EC 1.5.1.2). Catalysed by pyrroline-5-carboxylate reductase: BRW62_03825.

Proline degradation, proline => glutamate (module M00970, complete in this genome):
Step 1: L-Proline => (S)-1-Pyrroline-5-carboxylate. L-Proline + Quinone <=> (S)-1-Pyrroline-5-carboxylate + Hydroquinone (R01253, EC 1.5.5.2). Catalysed by RHH-type transcriptional regulator, proline utilization regulon repressor / proline dehydrogenase / delta 1-pyrroline-5-carboxylate dehydrogenase: BRW62_04035.
Step 2: (S)-1-Pyrroline-5-carboxylate <=> L-Glutamate 5-semialdehyde. L-Glutamate 5-semialdehyde <=> (S)-1-Pyrroline-5-carboxylate + H2O (R03314). Non-enzymatic.
Step 3: L-Glutamate 5-semialdehyde => L-Glutamate. L-Glutamate 5-semialdehyde + NADP+ + H2O <=> L-Glutamate + NADPH + H+ (R13148, EC 1.2.1.88). Catalysed by RHH-type transcriptional regulator, proline utilization regulon repressor / proline dehydrogenase / delta 1-pyrroline-5-carboxylate dehydrogenase: BRW62_04035.

Further reactions:
- L-Arginine => Agmatine. L-Arginine <=> Agmatine + CO2 (R00566, EC 4.1.1.19). Catalysed by arginine decarboxylase: BRW62_09025.
- (S)-1-Pyrroline-5-carboxylate <=> L-Proline. L-Proline + NAD+ <=> (S)-1-Pyrroline-5-carboxylate + NADH + H+ (R01248, EC 1.5.1.2). Catalysed by pyrroline-5-carboxylate reductase: BRW62_03825.
- L-Arginine => L-Ornithine. L-Arginine + 2 H2O <=> L-Ornithine + CO2 + 2 Ammonia (R13308, EC 3.5.3.27). Catalysed by arginine dihydrolase / ornithine cyclodeaminase: BRW62_04545.
- Agmatine => N-Carbamoylputrescine. Agmatine + H2O <=> N-Carbamoylputrescine + Ammonia (R01416, EC 3.5.3.12). Catalysed by agmatine deiminase: BRW62_00250.
- N-Carbamoylputrescine => Putrescine. N-Carbamoylputrescine + H2O <=> Putrescine + CO2 + Ammonia (R01152, EC 3.5.1.53). Catalysed by N-carbamoylputrescine amidase: BRW62_00245.
- Creatinine <=> Creatine. Creatinine + H2O <=> Creatine (R01884, EC 3.5.2.10). Catalysed by creatinine amidohydrolase: BRW62_00950.
- Creatinine => N-Methylhydantoin. Creatinine + H2O <=> N-Methylhydantoin + Ammonia (R02922, EC 3.5.4.21). Catalysed by cytosine/creatinine deaminase: BRW62_00815.
- L-Glutamate 5-semialdehyde => L-Glutamate. L-Glutamate 5-semialdehyde + NAD+ + H2O <=> L-Glutamate + NADH + H+ (R00245, EC 1.2.1.88). Catalysed by RHH-type transcriptional regulator, proline utilization regulon repressor / proline dehydrogenase / delta 1-pyrroline-5-carboxylate dehydrogenase: BRW62_04035.
- (S)-1-Pyrroline-5-carboxylate => L-Glutamate. (S)-1-Pyrroline-5-carboxylate + NAD+ + 2 H2O <=> L-Glutamate + NADH + H+ (R00707, EC 1.2.1.88). Catalysed by RHH-type transcriptional regulator, proline utilization regulon repressor / proline dehydrogenase / delta 1-pyrroline-5-carboxylate dehydrogenase: BRW62_04035.
- L-Proline => Hydroxyproline. L-Proline + 2-Oxoglutarate + Oxygen <=> Hydroxyproline + Succinate + CO2 (R01252, EC 1.14.11.2). Catalysed by prolyl 4-hydroxylase: BRW62_04740.
- L-1-Pyrroline-3-hydroxy-5-carboxylate => Hydroxyproline. Hydroxyproline + NAD+ <=> L-1-Pyrroline-3-hydroxy-5-carboxylate + NADH + H+ (R03291, EC 1.5.1.2). Catalysed by pyrroline-5-carboxylate reductase: BRW62_03825.
- L-1-Pyrroline-3-hydroxy-5-carboxylate => Hydroxyproline. Hydroxyproline + NADP+ <=> L-1-Pyrroline-3-hydroxy-5-carboxylate + NADPH + H+ (R03293, EC 1.5.1.2). Catalysed by pyrroline-5-carboxylate reductase: BRW62_03825.
- L-4-Hydroxyglutamate semialdehyde => L-erythro-4-Hydroxyglutamate. L-erythro-4-Hydroxyglutamate + NADH + H+ <=> L-4-Hydroxyglutamate semialdehyde + NAD+ + H2O (R05051, EC 1.2.1.88). Catalysed by RHH-type transcriptional regulator, proline utilization regulon repressor / proline dehydrogenase / delta 1-pyrroline-5-carboxylate dehydrogenase: BRW62_04035.
- L-erythro-4-Hydroxyglutamate => (4R)-4-Hydroxy-2-oxoglutarate. L-erythro-4-Hydroxyglutamate + 2-Oxoglutarate <=> (4R)-4-Hydroxy-2-oxoglutarate + L-Glutamate (R05052, EC 2.6.1.1). Catalysed by aspartate aminotransferase: BRW62_04585.
- L-1-Pyrroline-3-hydroxy-5-carboxylate => L-erythro-4-Hydroxyglutamate. L-1-Pyrroline-3-hydroxy-5-carboxylate + NAD+ + 2 H2O <=> L-erythro-4-Hydroxyglutamate + NADH + H+ (R04444, EC 1.2.1.88). Catalysed by RHH-type transcriptional regulator, proline utilization regulon repressor / proline dehydrogenase / delta 1-pyrroline-5-carboxylate dehydrogenase: BRW62_04035.
- L-1-Pyrroline-3-hydroxy-5-carboxylate => L-erythro-4-Hydroxyglutamate. L-1-Pyrroline-3-hydroxy-5-carboxylate + NADP+ + 2 H2O <=> L-erythro-4-Hydroxyglutamate + NADPH + H+ (R04445, EC 1.2.1.88). Catalysed by RHH-type transcriptional regulator, proline utilization regulon repressor / proline dehydrogenase / delta 1-pyrroline-5-carboxylate dehydrogenase: BRW62_04035.
- L-Ornithine <=> L-Proline. L-Ornithine <=> L-Proline + Ammonia (R00671, EC 4.3.1.12). Catalysed by arginine dihydrolase / ornithine cyclodeaminase: BRW62_04545.

Modules complete in this genome:
- Proline biosynthesis, glutamate => proline (M00015)
- Proline degradation, proline => glutamate (M00970)
